Organism: Glycine max
Source: MapMan bin assignment (PLAZA 5.0)

Genes assigned to this bin (2):
- Glyma.15G238851
- petG (cytochrome B6-F complex subunit 5)

MapMan bin: Photosynthesis > photophosphorylation > cytochrome b6/f complex > component PetG/V
Identifier: 1.1.2.5
Parent bin: Photosynthesis > photophosphorylation > cytochrome b6/f complex
